# RNA processing > RNA surveillance > exosome complex > associated co-factor activities > SUPERKILLER (SKI) regulation complex > associated EXO9 interaction GTPase (SKI7)

Organism: Carpinus fangiana
Source: MapMan bin assignment (PLAZA 5.0)

Genes assigned to this bin (1):
- Cfa013259

Identifier: 16.4.1.2.6.4
Parent bin: RNA processing > RNA surveillance > exosome complex > associated co-factor activities > SUPERKILLER (SKI) regulation complex
